Organism: Trochodendron aralioides
Source: MapMan bin assignment (PLAZA 5.0)

Genes assigned to this bin (1):
- TAR624G0902

MapMan bin: Protein modification > cysteine disulfide formation > endoplasmic reticulum > protein disulfide isomerase (PDI-M)
Identifier: 18.12.1.2
Parent bin: Protein modification > cysteine disulfide formation > endoplasmic reticulum
